One subsystem of EMBL GEMs Nocardia brasiliensis ATCC 700358 HUJEG 1, a genome-scale metabolic model of Nocardia brasiliensis ATCC 700358 HUJEG 1: 14 reactions and 14 genes.
The model file names no subsystems; reactions are grouped by the subsystem or pathway that their identifiers have in BiGG, VMH, KEGG or MetaCyc, so a group may be only a fragment of its pathway.

1. D-alanine-D-alanine dipeptidase, EC 3.4.13.22
   D-Alanyl-D-alanine + H2O => 2 D-Alanine  (cytosol)
   Genes: WP_014981882.1 or WP_041562488.1

2. Murein L,D-endopeptidase (murein5px3p) (periplasm)
   H2O + Two disacharide linked murein units, pentapeptide corsslinked tripeptide (A2pm->A2pm) (middle of chain) => Two linked disacharide pentapeptide and tripeptide murein units (uncrosslinked, middle of chain)  (periplasm)
   Genes: WP_014981433.1 or WP_014981536.1 or WP_014988332.1 or WP_051067039.1

3. Murein lytic transglycosylase (murein4p3p) (periplasm)
   Two linked disacharide tetrapeptide and tripeptide murein units (uncrosslinked, middle of chain) => N-Acetyl-D-glucosamine(anhydrous)N-Acetylmuramyl-tripeptide + N-Acetyl-D-glucosamine(anhydrous)N-Acetylmuramyl-tetrapeptide  (periplasm)

4. N-Acetyl-D-glucosamine(anhydrous)N-Acetylmuramyl-tripeptide amidase (periplasm)
   N-Acetyl-D-glucosamine(anhydrous)N-Acetylmuramyl-tripeptide + H2O => L-alanine-D-glutamate-meso-2,6-diaminoheptanedioate + N-Acetyl-D-glucosamine(anhydrous)N-Acetylmuramic acid  (periplasm)

5. Tripeptide (LalaDgluMdap) transport via ABC system (periplasm)
   ATP [cytosol] + H2O [cytosol] + L-alanine-D-glutamate-meso-2,6-diaminoheptanedioate [periplasm] => L-alanine-D-glutamate-meso-2,6-diaminoheptanedioate [cytosol] + ADP [cytosol] + H+ [cytosol] + Phosphate [cytosol]
   Genes: (WP_014980950.1 and CEQ30_RS28780 and WP_014984594.1 and WP_014984595.1 and WP_014987518.1) or (WP_014980950.1 and CEQ30_RS28780 and WP_014984594.1 and WP_014984595.1 and WP_051066805.1)

6. UDP-N-acetylmuramate:L-alanyl-gamma-D-glutamyl-meso-diaminopimelate ligase
   L-alanine-D-glutamate-meso-2,6-diaminoheptanedioate + ATP + UDP-N-acetylmuramate => ADP + H+ + Phosphate + UDP-N-acetylmuramoyl-L-alanyl-D-gamma-glutamyl-meso-2,6-diaminopimelate  (cytosol)

7. GlcNAc-anhMurNAc transport in via proton symport (periplasm)
   N-Acetyl-D-glucosamine(anhydrous)N-Acetylmuramic acid [periplasm] + H+ [periplasm] => N-Acetyl-D-glucosamine(anhydrous)N-Acetylmuramic acid [cytosol] + H+ [cytosol]

8. N-Acetyl-D-glucosamine(anhydrous)N-Acetylmuramyl beta -1,4-N-acetylglucosaminidase
   N-Acetyl-D-glucosamine(anhydrous)N-Acetylmuramic acid + H2O => N-Acetyl-D-glucosamine + 1,6-anhydrous-N-Acetylmuramate  (cytosol)
   Genes: WP_041563187.1

9. N-acetylglucosamine kinase, EC 2.7.1.59
   N-Acetyl-D-glucosamine + ATP => N-Acetyl-D-glucosamine 6-phosphate + ADP + H+  (cytosol)

10. 1,6-anhydrous-N-Acetylmuramate kinase
   1,6-anhydrous-N-Acetylmuramate + ATP + H2O => N-acetylmuramate 6-phosphate + ADP + H+  (cytosol)
   Genes: WP_014987350.1

11. N-Acetyl-D-glucosamine(anhydrous)N-Acetylmuramyl-tetrapeptide amidase (periplasm)
   N-Acetyl-D-glucosamine(anhydrous)N-Acetylmuramyl-tetrapeptide + H2O => L-alanine-D-glutamate-meso-2,6-diaminoheptanedioate-D-alanine + N-Acetyl-D-glucosamine(anhydrous)N-Acetylmuramic acid  (periplasm)

12. GlcNAc-anhMurNAc tetrapeptide transport in via proton symport (periplasm)
   N-Acetyl-D-glucosamine(anhydrous)N-Acetylmuramyl-tetrapeptide [periplasm] + H+ [periplasm] => N-Acetyl-D-glucosamine(anhydrous)N-Acetylmuramyl-tetrapeptide [cytosol] + H+ [cytosol]

13. N-Acetyl-D-glucosamine(anhydrous)N-Acetylmuramyl-tetrapeptide amidase
   N-Acetyl-D-glucosamine(anhydrous)N-Acetylmuramyl-tetrapeptide + H2O => L-alanine-D-glutamate-meso-2,6-diaminoheptanedioate-D-alanine + N-Acetyl-D-glucosamine(anhydrous)N-Acetylmuramic acid  (cytosol)

14. Tetrapeptide L,D-carboxypeptidase
   L-alanine-D-glutamate-meso-2,6-diaminoheptanedioate-D-alanine + H2O => L-alanine-D-glutamate-meso-2,6-diaminoheptanedioate + D-Alanine  (cytosol)

Genes: WP_014980950.1, CEQ30_RS28780, WP_014984594.1, WP_014984595.1, WP_014987518.1, WP_051066805.1, WP_041563187.1, WP_014981882.1, WP_041562488.1, WP_014987350.1, WP_014981433.1, WP_014981536.1, WP_014988332.1, WP_051067039.1

Subsystem: Murein Recycling